Methane metabolism - Pseudomonas fragi
KEGG pathway pfz00680
Organism: Pseudomonas fragi (Prokaryotes > Bacteria > other Gammaproteobacteria > Pseudomonas)
Projected from a reference pathway through KEGG orthologs, so not all of it need apply to this organism.
Only part of this genome's gene assignments is listed here.
Class: Metabolism > Energy metabolism

[Serine biosynthesis, glycerate-3P => serine (module M00020, complete in this genome)]
Step 1: 3-Phospho-D-glycerate => 3-Phosphonooxypyruvate. 3-Phospho-D-glycerate + NAD+ <=> 3-Phosphonooxypyruvate + NADH + H+ (R01513, EC 1.1.1.95). Catalysed by D-3-phosphoglycerate dehydrogenase / 2-oxoglutarate reductase: AV641_00860.
Step 2: 3-Phosphonooxypyruvate => O-Phospho-L-serine. O-Phospho-L-serine + 2-Oxoglutarate <=> 3-Phosphonooxypyruvate + L-Glutamate (R04173, EC 2.6.1.52). Catalysed by phosphoserine aminotransferase: AV641_08145.
Step 3: O-Phospho-L-serine => L-Serine. O-Phospho-L-serine + H2O <=> L-Serine + Orthophosphate (R00582, EC 3.1.3.3). Catalysed by phosphoserine phosphatase: AV641_20830.

[Further reactions]
* Glycine => L-Serine. 5,10-Methylenetetrahydrofolate + Glycine + H2O <=> Tetrahydrofolate + L-Serine (R00945, EC 2.1.2.1). Catalysed by glycine hydroxymethyltransferase: glyA (AV641_01875), glyA (AV641_03510).
* Hydroxypyruvate => D-Glycerate. D-Glycerate + NAD+ <=> Hydroxypyruvate + NADH + H+ (R01388, EC 1.1.1.29). Catalysed by glycerate dehydrogenase: AV641_04005.
* 2-Phospho-D-glycerate <=> Phosphoenolpyruvate. 2-Phospho-D-glycerate <=> Phosphoenolpyruvate + H2O (R00658, EC 4.2.1.11). Catalysed by enolase 1/2/3: eno (AV641_17845).
* Phosphoenolpyruvate => Oxaloacetate. Orthophosphate + Oxaloacetate <=> H2O + Phosphoenolpyruvate + CO2 (R00345, EC 4.1.1.31). Catalysed by phosphoenolpyruvate carboxylase: AV641_18070.
* Acetyl phosphate <=> Acetyl-CoA. Acetyl-CoA + Orthophosphate <=> CoA + Acetyl phosphate (R00230, EC 2.3.1.8). Catalysed by phosphate acetyltransferase: AV641_18790.
* Acetate <=> Acetyl-CoA. ATP + Acetate + CoA <=> AMP + Diphosphate + Acetyl-CoA (R00235, EC 6.2.1.1). Catalysed by acetyl-CoA synthetase: AV641_09680, AV641_11735, AV641_17265.
* D-Fructose 1,6-bisphosphate => D-Fructose 6-phosphate. D-Fructose 1,6-bisphosphate + H2O <=> D-Fructose 6-phosphate + Orthophosphate (R00762, EC 3.1.3.11). Catalysed by fructose-1,6-bisphosphatase I: AV641_21550.
* L-Serine => 5,10-Methylenetetrahydromethanopterin. L-Serine + 5,6,7,8-Tetrahydromethanopterin <=> 5,10-Methylenetetrahydromethanopterin + Glycine + H2O (R09099, EC 2.1.2.1). Catalysed by glycine hydroxymethyltransferase: glyA.
* 2-Phospho-D-glycerate <=> 3-Phospho-D-glycerate (R01518, EC 5.4.2.12). Catalysed by 2,3-bisphosphoglycerate-independent phosphoglycerate mutase: AV641_21620.
* Pyruvate => Phosphoenolpyruvate. ATP + Pyruvate + H2O <=> AMP + Phosphoenolpyruvate + Orthophosphate (R00199, EC 2.7.9.2). Catalysed by pyruvate, water dikinase: AV641_16760.
* Formaldehyde => Formate. Formaldehyde + NAD+ + H2O <=> Formate + NADH + H+ (R00604, EC 1.2.1.46). Catalysed by glutathione-independent formaldehyde dehydrogenase: AV641_01905.
* S-(Hydroxymethyl)glutathione => S-Formylglutathione. S-(Hydroxymethyl)glutathione + NAD+ <=> S-Formylglutathione + NADH + H+ (R06983, EC 1.1.1.284). Catalysed by S-(hydroxymethyl)glutathione dehydrogenase / alcohol dehydrogenase: AV641_17825.
* S-Formylglutathione => Formate. S-Formylglutathione + H2O <=> Formate + Glutathione (R00527, EC 3.1.2.12). Catalysed by S-formylglutathione hydrolase: AV641_17820.
* Trimethylamine => Trimethylamine N-oxide. Trimethylamine + NADPH + H+ + Oxygen <=> Trimethylamine N-oxide + NADP+ + H2O (R05623, EC 1.14.13.148). Catalysed by trimethylamine monooxygenase: AV641_09420.

[Modules complete in this genome]
* Serine biosynthesis, glycerate-3P => serine (M00020)
